XMP biosynthesis via de novo pathway in Altericroceibacterium endophyticum

Class: Purine metabolism. Proteins placed by automatic annotation (unreviewed entries).

Sub-pathway: XMP from IMP
Step 1 of 1: IMP dehydrogenase (EC 1.1.1.205). Genes: guaB (GRI91_02850, A0A6I4T150)
  IMP + NAD(+) + H2O = XMP + NADH + H(+) [RHEA:11708]
